[NiFe] hydrogenase maturation in Palaeococcus pacificus DY20341

Class: Protein modification. Proteins placed by automatic annotation (unreviewed entries).

Member. Genes: PAP_01595 (A0A075LW99)
  C-terminal L-cysteinyl-[HypE protein] + carbamoyl phosphate + ATP + H2O = C-terminal S-carboxamide-L-cysteinyl-[HypE protein] + AMP + phosphate + diphosphate + H(+) [RHEA:55636]
